# Fanconi anemia pathway - Hippoglossus stenolepis (Pacific halibut)
KEGG pathway hsp03460
Organism: Hippoglossus stenolepis (Pacific halibut) (Eukaryotes > Animals > Fishes > other Teleostei)
The steps and any description are KEGG's general ones. This genome's genes are matched to them by orthology.
Class: Genetic Information Processing > Replication and repair

## Interactions and regulation (reference wiring, genes placed by orthology)
  Key: -> activation, -| inhibition, => induced expression, =| repressed expression, --- binding, -+- dissociation, ..> indirect effect, -/- lost interaction, ... state change.
  The complex of 118104657 [ATRIP] + atr phosphorylates fancm, fanca, fancg and fanci
  fancm --- faap24; cenps/cenpx
  faap24 --- telo2
  telo2 -> atr
  atr phosphorylates 118100231 [BRCA1]
  the complex of usp1 + 118117747 [WDR48] -| fancl
  The complex of fancm + fancg + fancl + faap100 + fanca + fancb + ube2t + cenps/cenpx + fancc + faap24 + hes4/hes1/118118415 [HES1] + fance + fancf ubiquitinates fanci and fancd2
  fancd2 -> n4bp2l2; fan1
  n4bp2l2 -> rad51b
  fan1 -> the complex of mlh1 + pms2
  the complex of blm + rmi1 + rmi2 + top3b/top3a --- fancm; rpa1 group (rpa1, rpa2, rpa3, 118121934 [RFA1], 118124908 [RFA2])
  brip1 --- the complex of palb2 + n4bp2l2
  brip1 -> the complex of mlh1 + pms2
  the complex of palb2 + n4bp2l2 -> rad51c

## Genes
  rev3l (118099203): DNA polymerase zeta catalytic subunit isoform X1 [K02350; EC 2.7.7.7]
  top3b (118114616): DNA topoisomerase 3-beta-1 [K03165; EC 5.6.2.1]
  top3a (118123262): DNA topoisomerase 3-alpha [K03165; EC 5.6.2.1]
  polh (118118629): DNA polymerase eta isoform X1 [K03509; EC 2.7.7.7]
  poli (124852371): DNA polymerase iota isoform X1 [K03510; EC 2.7.7.7]
  polk (118114821): DNA polymerase kappa isoform X1 [K03511; EC 2.7.7.7]
  rev1 (118120260): DNA repair protein REV1 [K03515; EC 2.7.7.-]
  rad51b (118099327): DNA repair protein RAD51 homolog 2 isoform X1 [K04482]
  hes4 (118111627): hairy-related 9 isoform X1 [K06054]
  118118415: transcription factor HES-1-B [K06054]
  hes1 (118121535): hairy-related 6 [K06054]
  atr (118116838): serine/threonine-protein kinase ATR isoform X1 [K06640; EC 2.7.11.1]
  rpa1 (118105881): replication protein A 70 kDa DNA-binding subunit [K07466]
  118121934: replication protein A 70 kDa DNA-binding subunit isoform X1 [K07466]
  mlh1 (118119437): DNA mismatch repair protein MLH1 [K08734]
  n4bp2l2 (118106715): breast cancer type 2 susceptibility protein homolog [K08775]
  mus81 (118102190): crossover junction endonuclease MUS81 [K08991; EC 3.1.22.-]
  slx4 (118121952): structure-specific endonuclease subunit SLX4 [K10484]
  118100231: breast cancer type 1 susceptibility protein isoform X1 [K10605; EC 2.3.2.27]
  fancl (118118727): E3 ubiquitin-protein ligase FANCL isoform X1 [K10606; EC 2.3.2.27]
  rpa2 (118114001): replication factor A2 [K10739]
  118124908: replication factor A2 [K10739]
  rpa3 (118125265): replication factor A3 [K10740]
  ercc4 (118101085): DNA excision repair protein ERCC-4 [K10848; EC 3.1.-.-]
  ercc1 (118119604): DNA excision repair protein ERCC-1 [K10849]
  pms2 (118101100): DNA mismatch repair protein PMS2 [K10858]
  rad51c (118111600): RAD51-like protein 2 [K10870]
  fanca (118109635): fanconi anemia group A protein [K10888]
  fancb (118119612): fanconi anemia group B protein [K10889]
  fancc (118115447): fanconi anemia group C protein [K10890]
  fancd2 (118104538): fanconi anemia group D2 protein [K10891]
  fance (118111076): fanconi anemia group E protein [K10892]
  fancf (118109478): fanconi anemia group F protein [K10893]
  fancg (118115652): fanconi anemia group G protein [K10894]
  fanci (118109581): fanconi anemia group I protein [K10895]
  fancm (118116688): fanconi anemia group M protein [K10896]
  palb2 (118125426): partner and localizer of BRCA2 [K10897]
  faap24 (118109076): fanconi anemia-associated protein [K10898]
  blm (118110130): Bloom syndrome protein homolog isoform X1 [K10901; EC 5.6.2.4]
  118104657: ATR interacting protein [K10905]
  rmi1 (118114779): RecQ-mediated genome instability protein 1 [K10990]
  faap100 (118101069): fanconi anemia core complex 100 kDa subunit [K10993]
  telo2 (118101052): telomere length regulation protein TEL2 homolog [K11137]
  cenps (118104730): centromere protein S [K11511]
  usp1 (118121176): ubiquitin carboxyl-terminal hydrolase 1 isoform X1 [K11832; EC 3.4.19.12]
  ube2t (118110660): ubiquitin-conjugating enzyme E2 T [K13960; EC 2.3.2.23]
  slx1b (118102248): structure-specific endonuclease subunit SLX1 [K15078; EC 3.6.1.-]
  cenpx (118123981): centromere protein X [K15360]
  118117747: WD repeat-containing protein 48 [K15361]
  brip1 (118106305): Fanconi anemia group J protein isoform X1 [K15362; EC 5.6.2.3]
  fan1 (118110213): fanconi-associated nuclease 1 isoform X1 [K15363; EC 3.1.21.-, 3.1.4.1]
  rmi2 (118122815): RecQ-mediated genome instability protein 2 [K15365]
  poln (118103049): DNA polymerase nu [K16618; EC 2.7.7.7]
